Organism: Homoserinimonas aerilata. Proteins placed by automatic annotation (unreviewed entries).

Sub-pathway: L-histidine from 5-phospho-alpha-D-ribose 1-diphosphate
Step 1 of 9: ATP phosphoribosyltransferase (EC 2.4.2.17). Genes: hisG (FB562_1067, A0A542YIR9)
  1-(5-phospho-beta-D-ribosyl)-ATP + diphosphate = 5-phospho-alpha-D-ribose 1-diphosphate + ATP [RHEA:18473]
Step 2 of 9: phosphoribosyl-ATP diphosphatase (EC 3.6.1.31). Genes: hisE (FB562_1066, A0A542YIS4)
  1-(5-phospho-beta-D-ribosyl)-ATP + H2O = 1-(5-phospho-beta-D-ribosyl)-5'-AMP + diphosphate + H(+) [RHEA:22828]
Step 3 of 9: phosphoribosyl-AMP cyclohydrolase (EC 3.5.4.19); phosphoribosyl-ATP diphosphatase (EC 3.6.1.31). Genes: hisI (FB562_1069, A0A542YIS5)
  1-(5-phospho-beta-D-ribosyl)-5'-AMP + H2O = 1-(5-phospho-beta-D-ribosyl)-5-[(5-phospho-beta-D-ribosylamino)methylideneamino]imidazole-4-carboxamide [RHEA:20049]
  1-(5-phospho-beta-D-ribosyl)-ATP + H2O = 1-(5-phospho-beta-D-ribosyl)-5'-AMP + diphosphate + H(+) [RHEA:22828]
Step 4 of 9: 1-(5-phosphoribosyl)-5-[(5-phosphoribosylamino)methylideneamino]imidazole-4-carboxamide isomerase (EC 5.3.1.16). Genes: hisA (FB562_1446, A0A542YJV1)
  1-(5-phospho-beta-D-ribosyl)-5-[(5-phospho-beta-D-ribosylamino)methylideneamino]imidazole-4-carboxamide = 5-[(5-phospho-1-deoxy-D-ribulos-1-ylimino)methylamino]-1-(5-phospho-beta-D-ribosyl)imidazole-4-carboxamide [RHEA:15469]
Step 5 of 9: imidazole glycerol-phosphate synthase (EC 4.3.2.10). Genes: hisF (FB562_1068, A0A542YIU2)
  5-[(5-phospho-1-deoxy-D-ribulos-1-ylimino)methylamino]-1-(5-phospho-beta-D-ribosyl)imidazole-4-carboxamide + L-glutamine = D-erythro-1-(imidazol-4-yl)glycerol 3-phosphate + 5-amino-1-(5-phospho-beta-D-ribosyl)imidazole-4-carboxamide + L-glutamate + H(+) [RHEA:24793]
Step 5 of 9: imidazole glycerol-phosphate synthase (EC 4.3.2.10); glutaminase (EC 3.5.1.2). Genes: hisH (FB562_1447, A0A542YJT6)
  5-[(5-phospho-1-deoxy-D-ribulos-1-ylimino)methylamino]-1-(5-phospho-beta-D-ribosyl)imidazole-4-carboxamide + L-glutamine = D-erythro-1-(imidazol-4-yl)glycerol 3-phosphate + 5-amino-1-(5-phospho-beta-D-ribosyl)imidazole-4-carboxamide + L-glutamate + H(+) [RHEA:24793]
  L-glutamine + H2O = L-glutamate + NH4(+) [RHEA:15889]
Step 6 of 9: imidazoleglycerol-phosphate dehydratase (EC 4.2.1.19). Genes: hisB (FB562_1448, A0A542YKA8)
  D-erythro-1-(imidazol-4-yl)glycerol 3-phosphate = 3-(imidazol-4-yl)-2-oxopropyl phosphate + H2O [RHEA:11040]
Step 7 of 9: histidinol-phosphate transaminase (EC 2.6.1.9). Genes: hisC (FB562_1449, A0A542YJT4)
  L-histidinol phosphate + 2-oxoglutarate = 3-(imidazol-4-yl)-2-oxopropyl phosphate + L-glutamate [RHEA:23744]
Step 8 of 9: histidinol-phosphatase (EC 3.1.3.15). Genes: FB562_1664 (A0A542YKD8)
  L-histidinol phosphate + H2O = L-histidinol + phosphate [RHEA:14465]
Step 9 of 9: histidinol dehydrogenase (EC 1.1.1.23). Genes: hisD (FB562_1221, A0A542YJ73)
  L-histidinol + 2 NAD(+) + H2O = L-histidine + 2 NADH + 3 H(+) [RHEA:20641]

Pathway: L-histidine biosynthesis (amino-acid biosynthesis) in Homoserinimonas aerilata.
